EMBL GEMs Sanguibacter gelidistatuariae ISLP 3: Exchange and demand reactions
Organism: Sanguibacter gelidistatuariae ISLP 3
148 reactions.

Boundary reactions, extracellular space, both ways: D-Glucose; H2O; 2-Dehydro-D-gluconate; H+; 2-Phosphoglycolate; L-Leucine; L-alanine-D-glutamate-meso-2,6-diaminoheptanedioate; L-Alanine; Chloride; Dextrin; L-Arabinose; L Arabinitol; 4-Aminobutanoate; Acetaldehyde; N-Acetyl-D-glucosamine; Acetate; Choline; Phosphate; Acetyl-cystine-bimane; Ammonium; D-Alanyl-D-alanine; L-Asparagine; D-Alanine; L-Glutamine; L-Arginine; Cys-Gly; Maltose; N-Acetyl-D-glucosamine(anhydrous)N-Acetylmuramic acid; D Arabinose; Fe3+; L-Lysine; Ornithine; L-Aspartate; Arsenite; Arsenate; Potassium; L-Proline; Beta-Alanine; Methanol; Bimane; R R 2 3 Butanediol; Butanesulfonate; Butanesulfonate; Butyrate (n-C4:0); Calcium; Choline sulfate; Magnesium; Mn2+; Co2+; Zinc; Succinate; Formate; Oxalate; CO2; Cu2+; O2; L-Glutamate; Diacetyl; Decanoate (n-C10:0); Dihydroxyacetone; Deoxyribose; Ethanolamine; Ethanesulfonate; Ethanesulfonate; Ethanol; H2; Fe2+; Folate; D-Fructose; D-Fructuronate; Sn-Glycero-3-phosphocholine; Sn-Glycero-3-phosphoethanolamine; Sn-Glycero-3-phospho-1-inositol; Glycerophosphoserine; D-Galactose; D-Galactarate; Galactitol; D-Glucosamine; D-Gluconate; D-Glucuronate; Beta-1,3/1,4-glucan (Barley, n=6, Glc beta1->3,4 Glc); Beta-1,3/1,4-glucan (Barley, n=4, Glc beta1->3,4 Glc); Glycerol 3-phosphate; D-Glyceraldehyde; Glycine betaine; Glycerol; Guanine; Hydrogen sulfide; Protoheme; L-Histidine; 4-Hydroxyphenylacetate; Hypoxanthine; Taurine; L-Isoleucine; Myo-Inositol; Isethionic acid; Isethionate; Alpha L Arabinan; Lactose; Laminaribiose; Maltoheptaose; D-Mannose; Mannotetraose; Two linked disacharide pentapeptide murein units (uncrosslinked, middle of chain); Two disacharide linked murein units, pentapeptide crosslinked tetrapeptide (A2pm->D-ala) (middle of chain); Two disacharide linked murein units, pentapeptide corsslinked tripeptide (A2pm->A2pm) (middle of chain); Three linked disacharide pentapeptide murein units (uncrosslinked, middle of chain); Three disacharide linked murein units (pentapeptide crosslinked tetrapeptide (A2pm->D-ala) tetrapeptide corsslinked tetrapeptide (A2pm->D-ala)) (middle of chain); L-Methionine; Molybdate; Undecaprenyl-diphospho-N-acetylmuramoyl-(N-acetylglucosamine)-L-ala-D-glu-meso-2,6-diaminopimeloyl-D-ala-D-ala; Undecaprenyl diphosphate; Methanesulfonate; NMN; Nitrite; UMP; Nitrate; Uridine; Undecaprenyl diphosphate galactose-rhamnose-mannose-abequose-acetyl; Octanoate (n-C8:0); Propionate (n-C3:0); Phosphonate; L-Prolinylglycine; Putrescine; Pyruvate; Sulfate; L-Valine; Raffinose; Urea; D-Ribose; L-Rhamnose; Salmochelin-S4-Fe-III; Salmochelin-S4; D-Sorbitol; Sulfoacetate; Sulfoacetate; Thiamin; Thymine; Toluene; Trehalose; Thiosulfate; Uracil; Xylan (4 backbone units, 1 glcur side chain); Xylotriose; D-Xylose; Xylobiose.
Boundary reactions, cytosol, leaves the system: Molybdate; Siroheme.